Organism: Acetitomaculum ruminis DSM 5522. Proteins placed by automatic annotation (unreviewed entries).

Sub-pathway: alpha-ribazole from 5,6-dimethylbenzimidazole
Step 1 of 2: nicotinate-nucleotide--dimethylbenzimidazole phosphoribosyltransferase (EC 2.4.2.21). Genes: SAMN05216249_10517 (A0A1I0WV61)
  5,6-dimethylbenzimidazole + nicotinate beta-D-ribonucleotide = alpha-ribazole 5'-phosphate + nicotinate + H(+) [RHEA:11196]

Pathway: alpha-ribazole biosynthesis (nucleoside biosynthesis) in Acetitomaculum ruminis DSM 5522.
